Organism: Nocardia terrae. Proteins placed by automatic annotation (unreviewed entries).

Member: beta-ketoacyl-[acyl-carrier-protein] synthase III (EC 2.3.1.180). Genes: fabH (GPX89_23840, A0A7K1V0V0), fabH (GPX89_29215, A0A7K1V4F7)
  malonyl-[ACP] + acetyl-CoA + H(+) = 3-oxobutanoyl-[ACP] + CO2 + CoA [RHEA:12080]
Other members. Genes: GPX89_24870 (A0A7K1V205), acpP (GPX89_25395, A0A7K1V256), acpP (GPX89_32420, A0A7K1V637), GPX89_38890 (A0A7K1V973), acpP (GPX89_39965, A0A7K1VAF2)

Pathway: fatty acid biosynthesis (lipid metabolism) in Nocardia terrae.
